Path2Models BMID000000140520: Aminoacyl-tRNA biosynthesis
Organism: Medicago truncatula
21 reactions and 34 genes.
The model assigns no subsystems; reactions are grouped by the KEGG pathway of their KEGG reaction, so a group may be only a fragment of its pathway. Arrows are two-way because the pipeline did not curate directions.

1. L-Cysteine:tRNA(Cys) ligase (AMP-forming), EC 6.1.1.16
   H(+) + ATP + L-cysteine zwitterion + tRNA(Cys) <=> diphosphate(3-) + AMP + L-cysteinyl-tRNA(Cys)  (intracellular)
   Genes: MTR_1g110350 or MTR_3g106560 or MTR_6g072080

2. L-glutamate:tRNA(Glu) ligase (AMP-forming), EC 6.1.1.17, 6.1.1.24
   ATP + L-glutamate + tRNA(Glu) <=> diphosphate(3-) + AMP + L-glutamyl-tRNA(Glu)  (intracellular)
   Genes: MTR_1g085150

3. Glu-tRNA(Gln):L-glutamine amido-ligase(ADP-forming), EC 6.3.5.7
   H2O + ATP + L-glutamine zwitterion + L-glutamyl-tRNA(Glu) <=> 2 H(+) + ADP + L-glutamate + Gln-tRNA(Gln) + phosphate  (intracellular)
   Genes: MTR_3g048950 or MTR_5g055940

4. L-Glutamine:tRNA(Gln) ligase (AMP-forming), EC 6.1.1.18
   H(+) + diphosphate(3-) + AMP + Gln-tRNA(Gln) <=> ATP + L-glutamine zwitterion + tRNA(Gln)  (intracellular)
   Genes: MTR_1g110430

5. Asp-tRNA(Asn):L-glutamine amido-ligase (ADP-forming), EC 6.3.5.6
   H2O + ATP + L-glutamine zwitterion + L-aspartyl-tRNA(Asn) <=> 2 H(+) + ADP + L-glutamate + Asn-tRNA(Asn) + phosphate  (intracellular)
   Genes: MTR_3g048950 or MTR_5g055940

6. L-Asparagine:tRNA(Asn) ligase (AMP-forming), EC 6.1.1.22
   H(+) + diphosphate(3-) + AMP + Asn-tRNA(Asn) <=> L-asparagine zwitterion + ATP + tRNA(Asn)  (intracellular)
   Genes: MTR_4g100920 or MTR_8g011530 or MTR_8g102050

7. L-Isoleucine:tRNA(Ile) ligase (AMP-forming), EC 6.1.1.5
   H(+) + diphosphate(3-) + AMP + L-isoleucyl-tRNA(Ile) <=> L-isoleucine zwitterion + ATP + tRNA(Ile)  (intracellular)
   Genes: MTR_4g076850

8. L-Phenylalanine:tRNA(Ala) ligase (AMP-forming), EC 6.1.1.20
   H(+) + diphosphate(3-) + AMP + L-phenylalanyl-tRNA(Phe) <=> ATP + tRNA(Phe) + L-phenylalanine  (intracellular)
   Genes: MTR_4g070040 or MTR_4g112680 or MTR_7g083030

9. L-Arginine:tRNA(Arg) ligase (AMP-forming), EC 6.1.1.19
   2 H(+) + diphosphate(3-) + AMP + Arg-tRNA(Arg) <=> ATP + L-argininium(1+) + tRNA(Arg)  (intracellular)
   Genes: MTR_4g102240

10. L-Aspartate:tRNA(Asp) ligase (AMP-forming), EC 6.1.1.12, 6.1.1.23
   ATP + L-aspartate(1-) + tRNA(Asp) <=> diphosphate(3-) + AMP + L-aspartyl-tRNA(Asn)  (intracellular)
   Genes: MTR_1g014140 or MTR_8g104740

11. L-Serine:tRNA(Ser) ligase (AMP-forming), EC 6.1.1.11
   H(+) + diphosphate(3-) + AMP + L-seryl-tRNA(Ser) <=> ATP + L-serine + tRNA(Ser)  (intracellular)
   Genes: MTR_1g082850 or MTR_3g099470

12. L-serine:tRNASec ligase (AMP-forming), EC 6.1.1.11
   H(+) + ATP + L-serine + tRNA(Sec) <=> diphosphate(3-) + AMP + L-seryl-tRNA(Sec)  (intracellular)
   Genes: MTR_1g082850 or MTR_3g099470

13. L-Methionine:tRNAMet ligase (AMP-forming), EC 6.1.1.10
   H(+) + diphosphate(3-) + AMP + Met-tRNA(Met) <=> ATP + L-methionine zwitterion + tRNA(Met)  (intracellular)
   Genes: MTR_1g018280 or MTR_4g077700

14. L-Valine:tRNAVal ligase (AMP-forming), EC 6.1.1.9
   H(+) + diphosphate(3-) + AMP + L-valyl-tRNA(Val) <=> L-valine zwitterion + ATP + tRNA(Val)  (intracellular)
   Genes: MTR_1g101620

15. L-Alanine:tRNA(Ala) ligase (AMP-forming), EC 6.1.1.7
   H(+) + diphosphate(3-) + AMP + Ala-tRNA(Ala) <=> ATP + L-alanine zwitterion + tRNA(Ala)  (intracellular)
   Genes: MTR_3g118360 or MTR_4g074640

16. L-Lysine:tRNALys ligase (AMP-forming), EC 6.1.1.6
   H(+) + ATP + L-lysinium(1+) + MNXM95609 <=> diphosphate(3-) + AMP + L-lysyl-tRNA(Lys)  (intracellular)
   Genes: MTR_032s0035 or MTR_2g036600

17. L-Leucine:tRNA(Leu) ligase (AMP-forming), EC 6.1.1.4
   H(+) + diphosphate(3-) + AMP + Leu-tRNA(Leu) <=> L-leucine zwitterion + ATP + tRNA(Leu)  (intracellular)
   Genes: MTR_6g045340 or MTR_7g006450

18. L-Threonine:tRNA(Thr) ligase (AMP-forming), EC 6.1.1.3
   H(+) + diphosphate(3-) + AMP + L-threonyl-tRNA(Thr) <=> L-threonine zwitterion + ATP + tRNA(Thr)  (intracellular)
   Genes: MTR_3g083180 or MTR_5g034820

19. L-Tryptophan -tRNA(Trp) ligase (AMP-forming), EC 6.1.1.2
   H(+) + diphosphate(3-) + AMP + L-tryptophyl-tRNA(Trp) <=> ATP + tRNA(Trp) + L-tryptophan zwitterion  (intracellular)
   Genes: MTR_032s0040

20. L-Tyrosine:tRNA(Tyr) ligase (AMP-forming), EC 6.1.1.1
   H(+) + diphosphate(3-) + AMP + L-tyrosyl-tRNA(Tyr) <=> ATP + L-tyrosine zwitterion + tRNA(Tyr)  (intracellular)
   Genes: MTR_1g007340

21. L-proline:tRNA(Pro) ligase (AMP-forming), EC 6.1.1.15
   H(+) + diphosphate(3-) + AMP + L-prolyl-tRNA(Pro) <=> L-proline + ATP + tRNA(Pro)  (intracellular)
   Genes: MTR_3g100910 or MTR_7g110660

Genes: MTR_1g085150, MTR_4g076850, MTR_4g100920, MTR_8g011530, MTR_8g102050, MTR_4g070040, MTR_4g112680, MTR_7g083030, MTR_4g102240, MTR_1g110430, MTR_1g110350, MTR_3g106560, MTR_6g072080, MTR_1g014140, MTR_8g104740, MTR_1g082850, MTR_3g099470, MTR_1g018280, MTR_4g077700, MTR_1g101620, MTR_3g118360, MTR_4g074640, MTR_032s0035, MTR_2g036600, MTR_6g045340, MTR_7g006450, MTR_3g083180, MTR_5g034820, MTR_032s0040, MTR_1g007340, MTR_3g100910, MTR_7g110660, MTR_3g048950, MTR_5g055940